RNA degradation - Xanthomonas hyacinthi
KEGG pathway xhy03018
Organism: Xanthomonas hyacinthi (Prokaryotes > Bacteria > other Gammaproteobacteria > Xanthomonas)
Genes are placed on KEGG's reference pathway by orthology. The organism may not use every step.
Only part of this genome's gene assignments is listed here.
Class: Genetic Information Processing > Folding, sorting and degradation

[Genes]
- ppk1 (FZ025_04120): polyphosphate kinase [K00937; EC 2.7.4.1]
- pnp (FZ025_02510): polyribonucleotide nucleotidyltransferase [K00962; EC 2.7.7.8]
- pcnB (FZ025_00070): poly(A) polymerase [K00970; EC 2.7.7.19]
- rho (FZ025_06700): transcription termination factor Rho [K03628]
- recQ (FZ025_01950): ATP-dependent DNA helicase RecQ [K03654; EC 5.6.2.4]
- hfq (FZ025_18250): host factor-I protein [K03666]
- rhlB (FZ025_06690): ATP-dependent RNA helicase RhlB [K03732; EC 5.6.2.7]
- dnaK (FZ025_00200): molecular chaperone DnaK [K04043]
- groL (FZ025_07295): chaperonin GroEL [K04077; EC 5.6.1.7]
- FZ025_15635: DEAD/DEAH box helicase [K05592; EC 5.6.2.7]
- rnr (FZ025_01270): ribonuclease R [K12573; EC 3.1.13.1]
- ppk2 (FZ025_04050): polyphosphate kinase [K22468; EC 2.7.4.34]
